Phenylalanine, tyrosine and tryptophan biosynthesis - Cycloclasticus sp. P1
KEGG pathway cyq00400
Organism: Cycloclasticus sp. P1 (Prokaryotes > Bacteria > other Gammaproteobacteria > Cycloclasticus)
Derived from the reference map by orthology, which does not show that the pathway is active here.
Class: Metabolism > Amino acid metabolism

Shikimate pathway, phosphoenolpyruvate + erythrose-4P => chorismate (module M00022, complete in this genome):
(1) Phosphoenolpyruvate + D-Erythrose 4-phosphate => 2-Dehydro-3-deoxy-D-arabino-heptonate 7-phosphate. Phosphoenolpyruvate + D-Erythrose 4-phosphate + H2O <=> 2-Dehydro-3-deoxy-D-arabino-heptonate 7-phosphate + Orthophosphate (R01826, EC 2.5.1.54). Catalysed by 3-deoxy-7-phosphoheptulonate synthase: aroG2 (Q91_0081).
(2) 2-Dehydro-3-deoxy-D-arabino-heptonate 7-phosphate => 3-Dehydroquinate. 2-Dehydro-3-deoxy-D-arabino-heptonate 7-phosphate <=> 3-Dehydroquinate + Orthophosphate (R03083, EC 4.2.3.4). Catalysed by 3-dehydroquinate synthase: aroB (Q91_0058).
(3) 3-Dehydroquinate <=> 3-Dehydroshikimate. 3-Dehydroquinate <=> 3-Dehydroshikimate + H2O (R03084, EC 4.2.1.10). Catalysed by 3-dehydroquinate dehydratase II: Q91_1852.
(4) 3-Dehydroshikimate <=> Shikimate. Shikimate + NADP+ <=> 3-Dehydroshikimate + NADPH + H+ (R02413, EC 1.1.1.25). Catalysed by shikimate dehydrogenase: aroE (Q91_2095).
(5) Shikimate => Shikimate 3-phosphate. ATP + Shikimate <=> ADP + Shikimate 3-phosphate (R02412, EC 2.7.1.71). Catalysed by shikimate kinase: aroK (Q91_0057).
(6) Shikimate 3-phosphate <=> 5-O-(1-Carboxyvinyl)-3-phosphoshikimate. Phosphoenolpyruvate + Shikimate 3-phosphate <=> Orthophosphate + 5-O-(1-Carboxyvinyl)-3-phosphoshikimate (R03460, EC 2.5.1.19). Catalysed by 3-phosphoshikimate 1-carboxyvinyltransferase: Q91_0688.
(7) 5-O-(1-Carboxyvinyl)-3-phosphoshikimate => Chorismate. 5-O-(1-Carboxyvinyl)-3-phosphoshikimate <=> Chorismate + Orthophosphate (R01714, EC 4.2.3.5). Catalysed by chorismate synthase: aroC (Q91_1522).

Tryptophan biosynthesis, chorismate => tryptophan (module M00023, complete in this genome):
(1) Chorismate => Anthranilate. Chorismate + Ammonia <=> Anthranilate + Pyruvate + H2O (R00985, EC 4.1.3.27). Catalysed by anthranilate synthase component I: trpE (Q91_2001); anthranilate synthase component II: Q91_2000. Alternatively: Chorismate + L-Glutamine <=> Anthranilate + Pyruvate + L-Glutamate (R00986, EC 4.1.3.27). Catalysed by anthranilate synthase component I: trpE; anthranilate synthase component II: Q91_2000.
(2) Anthranilate <=> N-(5-Phospho-D-ribosyl)anthranilate. N-(5-Phospho-D-ribosyl)anthranilate + Diphosphate <=> Anthranilate + 5-Phospho-alpha-D-ribose 1-diphosphate (R01073, EC 2.4.2.18). Catalysed by anthranilate phosphoribosyltransferase: trpD (Q91_1999).
(3) N-(5-Phospho-D-ribosyl)anthranilate <=> 1-(2-Carboxyphenylamino)-1-deoxy-D-ribulose 5-phosphate (R03509, EC 5.3.1.24). Catalysed by phosphoribosylanthranilate isomerase: Q91_1081.
(4) 1-(2-Carboxyphenylamino)-1-deoxy-D-ribulose 5-phosphate <=> Indoleglycerol phosphate. 1-(2-Carboxyphenylamino)-1-deoxy-D-ribulose 5-phosphate <=> Indoleglycerol phosphate + CO2 + H2O (R03508, EC 4.1.1.48). Catalysed by indole-3-glycerol phosphate synthase: Q91_1998.
(5) Indoleglycerol phosphate <=> L-Tryptophan. L-Serine + Indoleglycerol phosphate <=> L-Tryptophan + D-Glyceraldehyde 3-phosphate + H2O (R02722, EC 4.2.1.20). Catalysed by tryptophan synthase alpha chain: trpA (Q91_1083); tryptophan synthase beta chain: Q91_1082, Q91_2222.

Tyrosine biosynthesis, chorismate => HPP => tyrosine (module M00025, partly present):
(1) Chorismate <=> Prephenate (R01715, EC 5.4.99.5). Catalysed by chorismate mutase / prephenate dehydratase: pheA (Q91_0685).
(2) Prephenate <=> 3-(4-Hydroxyphenyl)pyruvate. Prephenate + NAD+ <=> 3-(4-Hydroxyphenyl)pyruvate + CO2 + NADH + H+ (R01728, EC 1.3.1.12). Catalysed by prephenate dehydrogenase: tyrA (Q91_0687).
(3) 3-(4-Hydroxyphenyl)pyruvate <=> L-Tyrosine. L-Tyrosine + 2-Oxoglutarate <=> 3-(4-Hydroxyphenyl)pyruvate + L-Glutamate (R00734, EC 2.6.1.1, 2.6.1.9). Catalysed by aspartate aminotransferase: Q91_0769; histidinol-phosphate aminotransferase: Q91_1632, Q91_0686.

Further reactions:
- Prephenate => Phenylpyruvate. Prephenate <=> Phenylpyruvate + H2O + CO2 (R01373, EC 4.2.1.51). Catalysed by chorismate mutase / prephenate dehydratase: pheA.
- Phenylpyruvate <=> L-Phenylalanine. L-Phenylalanine + 2-Oxoglutarate <=> Phenylpyruvate + L-Glutamate (R00694, EC 2.6.1.1, 2.6.1.9). Catalysed by aspartate aminotransferase: Q91_0769; histidinol-phosphate aminotransferase: Q91_1632, Q91_0686.
- L-Arogenate => L-Phenylalanine. L-Arogenate <=> L-Phenylalanine + H2O + CO2 (R00691, EC 4.2.1.51). Catalysed by chorismate mutase / prephenate dehydratase: pheA.
- Indoleglycerol phosphate <=> Indole. Indoleglycerol phosphate <=> Indole + D-Glyceraldehyde 3-phosphate (R02340, EC 4.2.1.20). Catalysed by tryptophan synthase alpha chain: trpA; tryptophan synthase beta chain: Q91_1082, Q91_2222.
- Indole => L-Tryptophan. L-Serine + Indole <=> L-Tryptophan + H2O (R00674, EC 4.2.1.20). Catalysed by tryptophan synthase alpha chain: trpA; tryptophan synthase beta chain: Q91_1082, Q91_2222.

Modules complete in this genome:
- Shikimate pathway, phosphoenolpyruvate + erythrose-4P => chorismate (M00022)
- Tryptophan biosynthesis, chorismate => tryptophan (M00023)
